phaeogem Aureococcus anophagefferens: L-lysine biosynthesis I
Organism: Aureococcus anophagefferens
8 reactions and 15 genes.

1. L-Aspartate-4-semialdehyde:NADP+ oxidoreductase (phosphorylating)
   L-aspartate 4-semialdehyde + phosphate + NADP+ <-> L-aspartyl-4-phosphate + NADPH + H+  (cytosol)
   Genes: (EGB05362) or (EGB06105)

2. ATP:L-aspartate 4-phosphotransferase
   L-aspartate + ATP -> L-aspartyl-4-phosphate + ADP  (cytosol)
   Genes: (EGB10467) or (EGB05115) or (EGB08471)

3. L-Aspartate-4-semialdehyde hydro-lyase (adding pyruvate and
   pyruvate + L-aspartate 4-semialdehyde -> (2S,4S)-4-hydroxy-2,3,4,5-tetrahydrodipicolinate + H2O + H+  (cytosol)
   Genes: EGB03879 and EGB12188

4. RXN-14014
   (2S,4S)-4-hydroxy-2,3,4,5-tetrahydrodipicolinate + NAD(P)H + H+ -> (S)-2,3,4,5-tetrahydrodipicolinate + NAD(P)+ + H2O  (cytosol)
   Genes: EGB08592

5. N-Succinyl-L-2,6-diaminoheptanedioate:2-ocoglytarate
   L-glutamate + N-succinyl-2-amino-6-ketopimelate -> 2-oxoglutarate + N-succinyl-L,L-2,6-diaminopimelate  (cytosol)
   Genes: (EGB05402) or (EGB07202) or (EGB02437)

6. N-Succinyl-LL-2,6-diaminoheptanedioate amidohydrolase
   H2O + N-succinyl-L,L-2,6-diaminopimelate -> L,L-diaminopimelate + succinate  (cytosol)
   Genes: EGB06120

7. LL-2,6-Diaminoheptanedioate 2-epimerase
   L,L-diaminopimelate <-> meso-diaminopimelate  (cytosol)
   Genes: EGB09281

8. meso-2,6-Diaminoheptanedioate carboxy-lyase
   meso-diaminopimelate + H+ -> L-lysine + CO2  (cytosol)
   Genes: (EGB03577) or (EGB12194)

Genes: EGB05362, EGB06105, EGB10467, EGB05115, EGB08471, EGB03577, EGB12194, EGB09281, EGB03879, EGB12188, EGB08592, EGB06120, EGB05402, EGB07202, EGB02437